PpGpp biosynthesis in Arthrobacter pigmenti

Class: Purine metabolism. Proteins placed by automatic annotation (unreviewed entries).

Sub-pathway: ppGpp from GTP
Step 1 of 2: GTP diphosphokinase (EC 2.7.6.5). Genes: BJ994_001323 (A0A846RQ23)
  GTP + ATP = guanosine 3'-diphosphate 5'-triphosphate + AMP [RHEA:22088]
